Pathway: Styrene degradation - Billgrantia diversa
KEGG pathway hamc00643
Organism: Billgrantia diversa (Prokaryotes > Bacteria > other Gammaproteobacteria > Billgrantia)
Derived from the reference map by orthology, which does not show that the pathway is active here.
Class: Metabolism > Xenobiotics biodegradation and metabolism

Reactions:
- Homogentisate => 4-Maleylacetoacetate. Homogentisate + Oxygen <=> 4-Maleylacetoacetate (R02519, EC 1.13.11.5). Catalysed by homogentisate 1,2-dioxygenase: HNO52_00360.
- 4-Maleylacetoacetate <=> 4-Fumarylacetoacetate (R03181, EC 5.2.1.2). Catalysed by maleylacetoacetate isomerase: maiA (HNO52_00350).
- 4-Fumarylacetoacetate => Fumarate + Acetoacetate. Acetoacetate + Fumarate <=> 4-Fumarylacetoacetate + H2O (R01364, EC 3.7.1.2). Catalysed by fumarylacetoacetate (FAA) hydrolase: HNO52_00355.
- Acrylic acid => Propenoyl-CoA. Acetyl-CoA + Acrylic acid <=> Acetate + Propenoyl-CoA (R05509, EC 2.8.3.12). Catalysed by glutaconate CoA-transferase, subunit A: HNO52_18995; glutaconate CoA-transferase, subunit B: HNO52_18990.
- Lactoyl-CoA => (S)-Lactate. Lactoyl-CoA + Acetate <=> (S)-Lactate + Acetyl-CoA (R05508, EC 2.8.3.1). Catalysed by propionate CoA-transferase: HNO52_07180, HNO52_18850.
- Acrylamide => Acrylic acid. Acrylic acid + Ammonia <=> Acrylamide + H2O (R05551, EC 3.5.1.4). Catalysed by amidase: HNO52_14890, HNO52_16720.
- 2-Phenylacetamide => Phenylacetic acid. 2-Phenylacetamide + H2O <=> Phenylacetic acid + Ammonia (R02540, EC 3.5.1.4). Catalysed by amidase: HNO52_14890, HNO52_16720.
- Phenylacetonitrile => Phenylacetic acid. Phenylacetonitrile + 2 H2O <=> Phenylacetic acid + Ammonia (R07855, EC 3.5.5.1). Catalysed by nitrilase: HNO52_05525.
